Ribosome - Hydrocarboniclastica marina
KEGG pathway hmi03010
Organism: Hydrocarboniclastica marina (Prokaryotes > Bacteria > other Gammaproteobacteria > Hydrocarboniclastica)
Projected from a reference pathway through KEGG orthologs, so not all of it need apply to this organism.
Class: Genetic Information Processing > Translation

Genes
  soil367_02670: 16S ribosomal RNA [K01977]
  soil367_03740: 16S ribosomal RNA [K01977]
  soil367_06245: 16S ribosomal RNA [K01977]
  soil367_02685: 23S ribosomal RNA [K01980]
  soil367_03755: 23S ribosomal RNA [K01980]
  soil367_06260: 23S ribosomal RNA [K01980]
  rrf (soil367_02690): 5S ribosomal RNA [K01985]
  rrf (soil367_03760): 5S ribosomal RNA [K01985]
  rrf (soil367_06265): 5S ribosomal RNA [K01985]
  soil367_07285: 30S ribosomal protein S1 [K02945]
  rpsB (soil367_11120): 30S ribosomal protein S2 [K02967]
  soil367_02830: 30S ribosomal protein S3 [K02982]
  soil367_02920: 30S ribosomal protein S4 [K02986]
  soil367_02885: 30S ribosomal protein S5 [K02988]
  soil367_04185: 30S ribosomal protein S6 [K02990]
  soil367_02780: 30S ribosomal protein S7 [K02992]
  soil367_02870: 30S ribosomal protein S8 [K02994]
  soil367_03795: 30S ribosomal protein S9 [K02996]
  soil367_02795: 30S ribosomal protein S10 [K02946]
  soil367_02915: 30S ribosomal protein S11 [K02948]
  soil367_02775: 30S ribosomal protein S12 [K02950]
  soil367_02910: 30S ribosomal protein S13 [K02952]
  soil367_02865: 30S ribosomal protein S14 [K02954]
  soil367_16505: 30S ribosomal protein S15 [K02956]
  soil367_04630: 30S ribosomal protein S16 [K02959]
  rpsQ (soil367_02845): 30S ribosomal protein S17 [K02961]
  rpsR (soil367_04190): 30S ribosomal protein S18 [K02963]
  soil367_02820: 30S ribosomal protein S19 [K02965]
  soil367_03610: 30S ribosomal protein S20 [K02968]
  soil367_02510: 30S ribosomal protein S21 [K02970]
  soil367_02750: 50S ribosomal protein L1 [K02863]
  soil367_02815: 50S ribosomal protein L2 [K02886]
  soil367_02800: 50S ribosomal protein L3 [K02906]
  soil367_02805: 50S ribosomal protein L4 [K02926]
  soil367_02860: 50S ribosomal protein L5 [K02931]
  soil367_02875: 50S ribosomal protein L6 [K02933]
  soil367_04200: 50S ribosomal protein L9 [K02939]
  soil367_02755: 50S ribosomal protein L10 [K02864]
  rplK (soil367_02745): 50S ribosomal protein L11 [K02867]
  soil367_02760: 50S ribosomal protein L7/L12 [K02935]
  soil367_03790: 50S ribosomal protein L13 [K02871]
  soil367_02850: 50S ribosomal protein L14 [K02874]
  soil367_02895: 50S ribosomal protein L15 [K02876]
  soil367_02835: 50S ribosomal protein L16 [K02878]
  rplQ (soil367_02930): 50S ribosomal protein L17 [K02879]
  soil367_02880: 50S ribosomal protein L18 [K02881]
  soil367_04645: 50S ribosomal protein L19 [K02884]
  soil367_05500: 50S ribosomal protein L20 [K02887]
  rplU (soil367_03590): 50S ribosomal protein L21 [K02888]
  soil367_02825: 50S ribosomal protein L22 [K02890]
  soil367_02810: 50S ribosomal protein L23 [K02892]
  soil367_02855: 50S ribosomal protein L24 [K02895]
  soil367_04420: 50S ribosomal protein L25/general stress protein Ctc [K02897]
  soil367_03595: 50S ribosomal protein L27 [K02899]
  soil367_15895: 50S ribosomal protein L28 [K02902]
  soil367_02840: 50S ribosomal protein L29 [K02904]
  soil367_02890: 50S ribosomal protein L30 [K02907]
  soil367_03440: 50S ribosomal protein L31 [K02909]
  soil367_06525: 50S ribosomal protein L32 [K02911]
  rpmG (soil367_15900): 50S ribosomal protein L33 [K02913]
  soil367_00045: 50S ribosomal protein L34 [K02914]
  soil367_05495: 50S ribosomal protein L35 [K02916]
  soil367_02905: 50S ribosomal protein L36 [K02919]
